# Bacillus subtilis SRCM103886

Carbohydrate-active enzymes of this genome, by CAZy family (locus or protein name [GenBank protein]).
Taxonomy ID: 1423
Lineage: cellular organisms; Bacteria; Bacillati; Bacillota; Bacilli; Caryophanales; Bacillaceae; Bacillus; group; Bacillus subtilis
Glycoside Hydrolases (GH) in 45 proteins; GlycosylTransferases (GT) in 42 proteins; Polysaccharide Lyases (PL) in 4 proteins; Carbohydrate Esterases (CE) in 11 proteins; Carbohydrate-Binding Modules (CBM) in 24 proteins

GH1
  EQH95_02055 [QAR78018.1]
  EQH95_03270 [QAR78231.1]
  EQH95_21930 [QAR81537.1]
GH3
  EQH95_01075 [QAR77851.1]
GH4
  EQH95_04290 [QAR78406.1]
  EQH95_21090 [QAR81387.1]
  EQH95_15985 [QAR80484.1]
  EQH95_04790 [QAR78498.1]
GH5+CBM3
  EQH95_10430 [QAR79504.1]
GH11
  EQH95_10890 [QAR79576.1]
GH13
  EQH95_04605 (TreC) [QAR78462.1]
  EQH95_01690 [QAR77956.1]
  EQH95_18965 [QAR81002.1]
GH16
  EQH95_21335 [QAR81433.1]
GH23
  EQH95_06750 [QAR81670.1]
  EQH95_11170 [QAR79618.1]
  EQH95_05470 [QAR78607.1]
GH26
  EQH95_03290 [QAR78234.1]
GH32
  EQH95_20790 [QAR81336.1]
  EQH95_18920 [QAR80996.1]
GH32+CBM66
  EQH95_14275 [QAR80173.1]
GH42
  EQH95_18755 [QAR80967.1]
  EQH95_04265 [QAR78402.1]
GH43
  EQH95_21565 [QAR81470.1]
  EQH95_15285 [QAR81748.1]
GH43+CBM91
  EQH95_10100 [QAR79449.1]
GH46
  EQH95_14195 [QAR80158.1]
GH51
  EQH95_15240 [QAR80349.1]
  EQH95_15125 [QAR80327.1]
GH53
  EQH95_18750 [QAR80966.1]
GH65
  EQH95_18970 [QAR81781.1]
GH68
  EQH95_18915 [QAR80995.1]
GH73
  EQH95_16555 [QAR80565.1]
  EQH95_19610 [QAR81122.1]
  EQH95_18275 [QAR80880.1]
  EQH95_03635 [QAR78290.1]
GH105
  EQH95_04225 [QAR78395.1]
  EQH95_15900 [QAR80470.1]
GHnc
  EQH95_17450 [QAR80724.1]
GT1
  EQH95_03205 [QAR78220.1]
  EQH95_07220 [QAR78917.1]
  EQH95_11340 [QAR79649.1]
GT2
  EQH95_19505 [QAR81106.1]
  EQH95_04370 [QAR78421.1]
  EQH95_18850 [QAR80985.1]
  EQH95_04985 [QAR78536.1]
  EQH95_11550 [QAR79689.1]
  EQH95_18825 [QAR80980.1]
  EQH95_20765 [QAR81331.1]
  EQH95_07875 [QAR79033.1]
  EQH95_07615 [QAR78987.1]
  EQH95_18835 [QAR80982.1]
  EQH95_20725 [QAR81323.1]
GT4
  EQH95_19585 [QAR81117.1]
  EQH95_16310 [QAR80542.1]
  EQH95_19500 [QAR81783.1]
  EQH95_11995 (BshA) [QAR79773.1]
  EQH95_16325 [QAR80545.1]
  EQH95_13420 [QAR80034.1]
  EQH95_06985 [QAR78879.1]
  EQH95_18855 [QAR80986.1]
  EQH95_18845 [QAR80984.1]
  EQH95_19530 [QAR81109.1]
GT5
  EQH95_16345 (GlgA) [QAR80549.1]
GT8
  EQH95_21005 [QAR81373.1]
GT26
  EQH95_19600 [QAR81120.1]
GT28
  EQH95_08840 (MurG) [QAR79217.1]
  EQH95_07855 [QAR79029.1]
  EQH95_11695 [QAR79717.1]
GT35
  EQH95_16340 [QAR80548.1]
GT51
  EQH95_16770 [QAR80602.1]
  EQH95_05995 [QAR78702.1]
  EQH95_11925 [QAR79760.1]
  EQH95_20510 [QAR81283.1]
GT119
  EQH95_08835 (SpovE) [QAR79216.1]
  EQH95_20830 [QAR81344.1]
  EQH95_08645 [QAR79179.1]
GT122
  EQH95_18840 [QAR80983.1]
GTnc
  EQH95_20695 [QAR81317.1]
  EQH95_04375 [QAR78422.1]
  EQH95_04365 [QAR78420.1]
PL1
  EQH95_04500 [QAR78444.1]
PL3
  EQH95_19165 [QAR81039.1]
PL9
  EQH95_20000 [QAR81193.1]
PL11
  EQH95_04255 [QAR78400.1]
CE4
  EQH95_00950 (PdaB) [QAR77844.1]
  EQH95_07160 [QAR78906.1]
  EQH95_05755 [QAR78659.1]
  EQH95_04685 (PdaA) [QAR78478.1]
  EQH95_09590 [QAR79362.1]
CE7
  EQH95_01915 [QAR77994.1]
CE9
  EQH95_19200 (NagA) [QAR81046.1]
CE12
  EQH95_21365 [QAR81439.1]
  EQH95_04260 [QAR78401.1]
  EQH95_04235 [QAR78397.1]
CE14
  EQH95_12000 (Bshb1) [QAR79774.1]
CBM34+GH13
  EQH95_18995 [QAR81007.1]
CBM48+GH13
  EQH95_16360 (GlgB) [QAR80552.1]
CBM50
  EQH95_07570 [QAR78979.1]
  EQH95_18245 [QAR80874.1]
  EQH95_14875 [QAR80283.1]
  EQH95_08225 [QAR81688.1]
  EQH95_07365 [QAR78940.1]
  EQH95_07505 [QAR78967.1]
  EQH95_17410 [QAR80717.1]
  EQH95_14730 [QAR80256.1]
  EQH95_12290 [QAR79831.1]
CBM50+CBM50
  EQH95_11220 [QAR79628.1]
CBM50+CBM50+CBM50
  EQH95_05640 [QAR78638.1]
CBM50+CBM50+CBM50+CBM50
  EQH95_11335 [QAR79648.1]
CBM50+CBM50+CBM50+CBM50+CBM50
  EQH95_05610 [QAR78632.1]
CBM50+CBM50+CBM50+CBM50+CBM50+GH19
  EQH95_01345 [QAR77892.1]
CBM50+CBM50+GH18
  EQH95_03200 [QAR78219.1]
  EQH95_00110 [QAR77703.1]
CBM63
  EQH95_10765 [QAR79558.1]
CBM68+CBM48+GH13
  EQH95_15810 (PulA) [QAR80456.1]